Phosphatidylethanolamine biosynthesis in Stieleria marina

Class: Phospholipid metabolism. Proteins placed by automatic annotation (unreviewed entries).

Other members. Genes: psd (K239x_28240, A0A517NUQ3)
